Iron-sulfur cluster biosynthesis in Buttiauxella noackiae ATCC 51607

Class: Cofactor biosynthesis. Proteins placed by automatic annotation (unreviewed entries).

Member: cysteine desulfurase (EC 2.8.1.7). Genes: iscS (M979_2411, A0A1B7HMN7)
  (sulfur carrier)-H + L-cysteine = (sulfur carrier)-SH + L-alanine [RHEA:43892]
Member: cysteine desulfurase (EC 2.8.1.7); selenocysteine lyase (EC 4.4.1.16). Genes: sufS (M979_0971, A0A1B7HX49)
  (sulfur carrier)-H + L-cysteine = (sulfur carrier)-SH + L-alanine [RHEA:43892]
  L-selenocysteine + AH2 = hydrogenselenide + L-alanine + A + H(+) [RHEA:11632]
Other members. Genes: sufE (M979_0972, A0A1B7HX39)
